Exchange and demand reactions in Streptomyces auratus AGR0001
Subsystem of EMBL GEMs Streptomyces auratus AGR0001, a genome-scale metabolic model of Streptomyces auratus AGR0001. It holds 197 reactions.

Boundary reactions, extracellular space, both ways: D-Glucose; H2O; 2-Dehydro-D-gluconate; H+; 2 Hydroxymethyl phenol; 2-Phosphoglycolate; L-Leucine; 4-Hydroxybenzaldehyde; 4-Hydroxybenzoate; L-Alanine; Chloride; Dextrin; Starch; L-Arabinose; 4-Aminobutanoate; Acetoacetate; Acetaldehyde; Acetate; Choline; N-Acetylneuraminate; Phosphate; R Acetoin; Acetyl-cystine-bimane; Adenosine; Inosine; Ammonium; Adenine; Acetamide; Agmatine; 2-Oxoglutarate; L-Malate; D-Alanyl-D-alanine; L-Asparagine; D-Alanine; L-Glutamine; Glycine; L-Serine; L-Threonine; L-Arginine; Allantoin; AMP; Cys-Gly; D Arabinose; Fe3+; Arbutin; L-Lysine; Ornithine; L-Ascorbate; Arsenite; Arsenate; Potassium; L-Proline; Beta-Alanine; Cellobiose; Methanol; Bimane; Butanesulfonate; Butanesulfonate; Butyrate (n-C4:0); Benzyl alcohol; Benzoate; Calcium; 1,5-Diaminopentane; N,N'-diacetylchitobiose; Citrate; Magnesium; Mn2+; Co2+; Zinc; Succinate; Formate; CMP; CO2; L-Carnitine; Cytosine; Crotonobetaine; Cu2+; Cu+; O2; L-Glutamate; Diacetyl; Deoxyadenosine; DAMP; Decanoate (n-C10:0); DCMP; Dodecanoate (n-C12:0); DGMP; Deoxyguanosine; Dihydroxyacetone; Deoxyribose; D-Serine; DTMP; D-Galacturonate; Octadecanoate (n-C18:0); Octadecenoate (n-C18:1); Tetradecanoate (n-C14:0); Ethanolamine; Ethanesulfonate; Ethanesulfonate; Ethanol; H2; Fe2+; Enterochelin; D-Fructose; Fumarate; Glycerophosphoglycerol; D-Galactose; D-Galactonate; Galactitol; Reduced glutathione; D-Gluconate; D Gluconate; D-Glucuronate; Beta-1,3/1,4-glucan (Barley, n=6, Glc beta1->3,4 Glc); Beta-1,3/1,4-glucan (Barley, n=4, Glc beta1->3,4 Glc); D-Glyceraldehyde; Glycine betaine; Glycogen; Glycerol; GMP; Guanosine; Oxidized glutathione; Hydrogen peroxide; Guanine; Hydrogen sulfide; Protoheme; Hexanesulfonate; L-Histidine; 4-Hydroxyphenylacetate; Hydroquinone; Hypoxanthine; Taurine; Isocitrate; L-Isoleucine; IMP; Myo-Inositol; Isethionic acid; Isethionate; Lactose; L-Lactate; Laminaribiose; Maltoheptaose; D-Mannose 1-phosphate; D-Mannose; Two linked disacharide pentapeptide murein units (uncrosslinked, middle of chain); Two disacharide linked murein units, pentapeptide crosslinked tetrapeptide (A2pm->D-ala) (middle of chain); Two disacharide linked murein units, pentapeptide corsslinked tripeptide (A2pm->A2pm) (middle of chain); Three linked disacharide pentapeptide murein units (uncrosslinked, middle of chain); Three disacharide linked murein units (pentapeptide crosslinked tetrapeptide (A2pm->D-ala) tetrapeptide corsslinked tetrapeptide (A2pm->D-ala)) (middle of chain); Two disacharide linked murein units, tetrapeptide corsslinked tetrapeptide (A2pm->D-ala) (middle of chain).
Boundary reactions, extracellular space, both ways: Three disacharide linked murein units (tetrapeptide crosslinked tetrapeptide (A2pm->D-ala) & tetrapeptide corsslinked tetrapeptide (A2pm->D-ala)) (middle of chain); Two linked disacharide pentapeptide and tetrapeptide murein units (uncrosslinked, middle of chain); Two linked disacharide tetrapeptide murein units (uncrosslinked, middle of chain); Two linked disacharide tetrapeptide and tripeptide murein units (uncrosslinked, middle of chain); Two linked disacharide pentapeptide and tripeptide murein units (uncrosslinked, middle of chain); L-Methionine; Undecaprenyl-diphospho-N-acetylmuramoyl-(N-acetylglucosamine)-L-ala-D-glu-meso-2,6-diaminopimeloyl-D-ala-D-ala; Undecaprenyl diphosphate; Methanesulfonate; Nitrite; UMP; Nitrate; Octanoate (n-C8:0); Phenylacetic acid; Phthiocerol dimycocerosate A (Mtb); (R)-Pantothenate; Propionate (n-C3:0); L-Prolinylglycine; Putrescine; Pyruvate; Sulfate; Urate; L-Valine; Raffinose; Ribitol; Spermidine; Urea; Salmochelin-S4; Salicin; D-Sorbitol; Shikimate; Sulfoacetate; Sulfoacetate; D-tartrate; Thymidine; Toluene; Uracil; Xanthine; Xanthosine 5'-phosphate; Xanthosine; Xylotriose; D-Xylose; Xylobiose.
Boundary reactions, cytosol, leaves the system: P-Cresol; 4-Hydroxy-benzyl alcohol; 5'-deoxyribose; Siroheme.